RNA processing > pre-mRNA splicing > spliceosome-associated non-snRNP factor activities > splicing factor (RSZ21/22)
Solanum tuberosum, MapMan bin assignment (PLAZA 5.0)

Identifier: 16.2.6.4
Parent bin: RNA processing > pre-mRNA splicing > spliceosome-associated non-snRNP factor activities

Genes assigned to this bin (2):
- LOC102578563 (serine/arginine-rich splicing factor RSZ22-like)
- LOC102582109 (serine/arginine-rich splicing factor RSZ22-like)
